L-methionine biosynthesis via de novo pathway in Hymenobacter oligotrophus

Class: Amino-acid biosynthesis. Proteins placed by automatic annotation (unreviewed entries).

Sub-pathway: L-homoserine from L-aspartate
Step 1 of 3: aspartate kinase (EC 2.7.2.4). Genes: D3Y59_05575 (A0A3B7QZW7), D3Y59_07195 (A0A3B7R673)
  L-aspartate + ATP = 4-phospho-L-aspartate + ADP [RHEA:23776]
Step 2 of 3: aspartate-semialdehyde dehydrogenase (EC 1.2.1.11). Genes: asd (D3Y59_15705, A0A3B7R3Q5)
  L-aspartate 4-semialdehyde + phosphate + NADP(+) = 4-phospho-L-aspartate + NADPH + H(+) [RHEA:24284]

Sub-pathway: L-methionine from L-homocysteine (MetH route)
Step 1 of 1: methionine synthase (EC 2.1.1.13). Genes: D3Y59_12555 (A0A3B7R309)
  (6S)-5-methyl-5,6,7,8-tetrahydrofolate + L-homocysteine = (6S)-5,6,7,8-tetrahydrofolate + L-methionine [RHEA:11172]

Sub-pathway: O-acetyl-L-homoserine from L-homoserine
Step 1 of 1: homoserine O-acetyltransferase (EC 2.3.1.31). Genes: metX (D3Y59_10645, A0A3B7R042)
  L-homoserine + acetyl-CoA = O-acetyl-L-homoserine + CoA [RHEA:13701]

Not placed at a step:
Other members. Genes: D3Y59_10650 (A0A3B7R0J5)
